# Alanine, aspartate and glutamate metabolism - Tenacibaculum todarodis
KEGG pathway ten00250
Organism: Tenacibaculum todarodis (Prokaryotes > Bacteria > Bacteroidota > Tenacibaculum)
The steps and any description are KEGG's general ones. This genome's genes are matched to them by orthology.
Only part of this genome's gene assignments is listed here.
Class: Metabolism > Amino acid metabolism

## Reactions
L-Glutamate <=> Ammonia + 2-Oxoglutarate. L-Glutamate + NAD+ + H2O <=> 2-Oxoglutarate + Ammonia + NADH + H+ (R00243, EC 1.4.1.3). Catalysed by glutamate dehydrogenase (NAD(P)+): LPB136_04505.
L-Glutamate <=> Ammonia + 2-Oxoglutarate. L-Glutamate + NADP+ + H2O <=> 2-Oxoglutarate + Ammonia + NADPH + H+ (R00248, EC 1.4.1.13, 1.4.1.3, 1.4.1.4). Catalysed by glutamate dehydrogenase (NAD(P)+): LPB136_04505; glutamate dehydrogenase (NADP+): LPB136_11115, LPB136_11125; glutamate synthase (NADPH) large chain: LPB136_11435; glutamate synthase (NADPH) small chain: gltD (LPB136_11440).
L-Glutamine + 2-Oxoglutarate => L-Glutamate. 2 L-Glutamate + NADP+ <=> L-Glutamine + 2-Oxoglutarate + NADPH + H+ (R00114, EC 1.4.1.13). Catalysed by glutamate synthase (NADPH) large chain: LPB136_11435; glutamate synthase (NADPH) small chain: gltD.
L-Glutamate => L-Glutamine. ATP + L-Glutamate + Ammonia <=> ADP + Orthophosphate + L-Glutamine (R00253, EC 6.3.1.2). Catalysed by glutamine synthetase: LPB136_06825.
L-Glutamine => Ammonia + L-Glutamate. L-Glutamine + H2O <=> L-Glutamate + Ammonia (R00256, EC 3.5.1.2, 6.3.5.5). Catalysed by glutaminase: LPB136_03645; carbamoyl-phosphate synthase large subunit: LPB136_01690; carbamoyl-phosphate synthase small subunit: LPB136_00400.
L-Glutamine => Carbamoyl phosphate. 2 ATP + L-Glutamine + HCO3- + H2O <=> 2 ADP + Orthophosphate + L-Glutamate + Carbamoyl phosphate (R00575, EC 6.3.5.5). Catalysed by carbamoyl-phosphate synthase large subunit: LPB136_01690; carbamoyl-phosphate synthase small subunit: LPB136_00400.
2-Oxoglutaramate => 2-Oxoglutarate. 2-Oxoglutaramate + H2O <=> 2-Oxoglutarate + Ammonia (R00269, EC 3.5.1.3). Catalysed by omega-amidase: LPB136_09950.
L-Glutamine => D-Glucosamine 6-phosphate. L-Glutamine + D-Fructose 6-phosphate <=> L-Glutamate + D-Glucosamine 6-phosphate (R00768, EC 2.6.1.16). Catalysed by glutamine---fructose-6-phosphate transaminase (isomerizing): LPB136_10300.
L-Glutamine => 5-Phosphoribosylamine. 5-Phosphoribosylamine + Diphosphate + L-Glutamate <=> L-Glutamine + 5-Phospho-alpha-D-ribose 1-diphosphate + H2O (R01072, EC 2.4.2.14). Catalysed by amidophosphoribosyltransferase: LPB136_10455.
(S)-1-Pyrroline-5-carboxylate <=> L-Glutamate. (S)-1-Pyrroline-5-carboxylate + NAD+ + 2 H2O <=> L-Glutamate + NADH + H+ (R00707, EC 1.2.1.88). Catalysed by 1-pyrroline-5-carboxylate dehydrogenase: LPB136_09690.
(S)-1-Pyrroline-5-carboxylate <=> L-Glutamate. (S)-1-Pyrroline-5-carboxylate + NADP+ + 2 H2O <=> L-Glutamate + NADPH + H+ (R00708, EC 1.2.1.88). Catalysed by 1-pyrroline-5-carboxylate dehydrogenase: LPB136_09690.
Pyruvate => L-Alanine. L-Alanine + NAD+ + H2O <=> Pyruvate + Ammonia + NADH + H+ (R00396, EC 1.4.1.1). Catalysed by alanine dehydrogenase: LPB136_03280.
L-Alanine => Pyruvate. L-Alanine + Glyoxylate <=> Pyruvate + Glycine (R00369, EC 2.6.1.44). Catalysed by alanine-glyoxylate transaminase / serine-glyoxylate transaminase / serine-pyruvate transaminase: LPB136_11445.
2-Oxosuccinamate => Oxaloacetate. 2-Oxosuccinamate + H2O <=> Oxaloacetate + Ammonia (R00348, EC 3.5.1.3). Catalysed by omega-amidase: LPB136_09950.
L-Aspartate <=> Oxaloacetate. L-Aspartate + 2-Oxoglutarate <=> Oxaloacetate + L-Glutamate (R00355, EC 2.6.1.1). Catalysed by aspartate aminotransferase: LPB136_05165, LPB136_09715.
L-Asparagine => L-Aspartate. L-Asparagine + H2O <=> L-Aspartate + Ammonia (R00485, EC 3.5.1.1). Catalysed by L-asparaginase: LPB136_12585; L-asparaginase / beta-aspartyl-peptidase: LPB136_10650.
L-Aspartate <=> D-Aspartate (R00491, EC 5.1.1.13). Catalysed by aspartate racemase: LPB136_03105.
L-Aspartate => N6-(1,2-Dicarboxyethyl)-AMP. GTP + IMP + L-Aspartate <=> GDP + Orthophosphate + N6-(1,2-Dicarboxyethyl)-AMP (R01135, EC 6.3.4.4). Catalysed by adenylosuccinate synthase: LPB136_04165.
N6-(1,2-Dicarboxyethyl)-AMP => Fumarate. N6-(1,2-Dicarboxyethyl)-AMP <=> Fumarate + AMP (R01083, EC 4.3.2.2). Catalysed by adenylosuccinate lyase: LPB136_02200.
L-Aspartate => N-Carbamoyl-L-aspartate. Carbamoyl phosphate + L-Aspartate <=> Orthophosphate + N-Carbamoyl-L-aspartate (R01397, EC 2.1.3.2). Catalysed by aspartate carbamoyltransferase catalytic subunit: LPB136_01285.
L-Aspartate => N-(L-Arginino)succinate. ATP + L-Citrulline + L-Aspartate <=> AMP + Diphosphate + N-(L-Arginino)succinate (R01954, EC 6.3.4.5). Catalysed by argininosuccinate synthase: LPB136_11485.
N-(L-Arginino)succinate => Fumarate. N-(L-Arginino)succinate <=> Fumarate + L-Arginine (R01086, EC 4.3.2.1). Catalysed by argininosuccinate lyase: LPB136_11450.
